NAD(+) biosynthesis in Ochrobactrum quorumnocens

Class: Cofactor biosynthesis. Proteins placed by automatic annotation (unreviewed entries).

Sub-pathway: iminoaspartate from L-aspartate (oxidase route)
Step 1 of 1: L-aspartate oxidase (EC 1.4.3.16). Genes: F3W84_00925 (A0A5N1K4C9)
  L-aspartate + O2 = iminosuccinate + H2O2 [RHEA:25876]

Sub-pathway: nicotinate D-ribonucleotide from nicotinate
Step 1 of 1: nicotinate phosphoribosyltransferase (EC 6.3.4.21). Genes: pncB (F3W84_21485, A0A5N1JMU5)
  5-phospho-alpha-D-ribose 1-diphosphate + nicotinate + ATP + H2O = nicotinate beta-D-ribonucleotide + ADP + phosphate + diphosphate [RHEA:36163]

Sub-pathway: quinolinate from iminoaspartate
Step 1 of 1: quinolinate synthase (EC 2.5.1.72). Genes: nadA (F3W84_00930, A0A248UD41)
  iminosuccinate + dihydroxyacetone phosphate = quinolinate + phosphate + 2 H2O + H(+) [RHEA:25888]

Sub-pathway: nicotinate D-ribonucleotide from quinolinate
Step 1 of 1: nicotinate-nucleotide diphosphorylase (carboxylating) (EC 2.4.2.19). Genes: F3W84_00920 (A0A5N1K6Q4)
  nicotinate beta-D-ribonucleotide + CO2 + diphosphate = quinolinate + 5-phospho-alpha-D-ribose 1-diphosphate + 2 H(+) [RHEA:12733]

Sub-pathway: deamido-NAD(+) from nicotinate D-ribonucleotide
Step 1 of 1: nicotinate-nucleotide adenylyltransferase (EC 2.7.7.18). Genes: nadD (F3W84_18060, A0A5N1JSF5)
  nicotinate beta-D-ribonucleotide + ATP + H(+) = deamido-NAD(+) + diphosphate [RHEA:22860]

Sub-pathway: NAD(+) from deamido-NAD(+) (L-Gln route)
Step 1 of 1: NAD(+) synthase (glutamine-hydrolyzing) (EC 6.3.5.1). Genes: nadE (F3W84_17180, A0A5N1JQI6)
  deamido-NAD(+) + L-glutamine + ATP + H2O = L-glutamate + AMP + diphosphate + NAD(+) + H(+) [RHEA:24384]
